# Novobiocin biosynthesis - Brevibacillus humidisoli
KEGG pathway bhui00401
Organism: Brevibacillus humidisoli (Prokaryotes > Bacteria > Bacilli > Brevibacillus)
Derived from the reference map by orthology, which does not show that the pathway is active here.
Class: Metabolism > Biosynthesis of other secondary metabolites

## Reactions
  L-Tyrosine <=> 3-(4-Hydroxyphenyl)pyruvate. L-Tyrosine + 2-Oxoglutarate <=> 3-(4-Hydroxyphenyl)pyruvate + L-Glutamate (R00734, EC 2.6.1.1, 2.6.1.9). Catalysed by aspartate aminotransferase: LOK74_09665; histidinol-phosphate aminotransferase: hisC (LOK74_09855).
  Prephenate => 3-(4-Hydroxyphenyl)pyruvate. Prephenate + NAD+ <=> 3-(4-Hydroxyphenyl)pyruvate + CO2 + NADH + H+ (R01728, EC 1.3.1.12). Catalysed by prephenate dehydrogenase: LOK74_09850.
